Organism: Homo sapiens
Category: Metabolite Pathway / Metabolic

Summary
(4Z)-dec-4-enedioylcarnitine is an acylcarnitine. The general role of acylcarnitines is to transport acyl-groups, organic acids and fatty acids, from the cytoplasm into the mitochondria so that they can be broken down to produce energy. As part of this process, (4Z)-dec-4-enedioic acid is first transported into the cell via the long-chain fatty acid transport protein 1 (FATP1). Once inside the cell it undergoes a reaction to form an acyl-CoA derivative called (4Z)-dec-4-enedioyl-CoA. This reaction is facilitated by the long-chain fatty-acid CoA ligase 1 protein, which adds a CoA moiety to appropriate acyl groups. Many acyl-CoA groups will then further react with other zwitterionic compounds such as carnitine (to form acylcarnitines) and amino acids (to form acyl amides). The carnitine needed to form acylcarnitines inside the cell is transported into the cell by the organic cation/carnitine transporter 2. In forming an acylcarnitine derivative, (4Z)-dec-4-enedioyl-CoA reacts with L-carnitine to form (4Z)-dec-4-enedioylcarnitine. This reaction is catalyzed by carnitine O-palmitoyltransferase. This enzyme resides in the mitochondrial outer membrane. While this reaction takes place, the (4Z)-dec-4-enedioylcarnitine is moved into the mitochondrial intermembrane space. Following the reaction, the newly synthesized acylcarnitine is transported into the mitochondrial matrix by a mitochondrial carnitine/acylcarnitine carrier protein found in the mitochondrial inner membrane. Once in the matrix, (4Z)-dec-4-enedioylcarnitine can react with the carnitine O-palmitoyltransferase 2 enzyme found in the mitochondrial inner membrane to once again form (4Z)-dec-4-enedioyl-CoA and L-carnitine. (4Z)-dec-4-enedioyl-CoA then enters into the mitochondrial beta-oxidation pathway to form aceytl-CoA. Acetyl-CoA can go on to enter the TCA cycle, or it can react with L-carnitine to form L-acetylcarnitine in a reaction catalyzed by Carnitine O-acetyltransferase. This reaction can occur in both directions, and L-acetylcarnitine and CoA can react to form acetyl-CoA and L-carnitine in certain circumstances. Finally, acetyl-CoA in the cytosol can be catalyzed by acetyl-CoA carboxylase 1 to form malonyl-CoA, which inhibits the action of carnitine O-palmitoyltransferase 1, thereby preventing (4Z)-dec-4-enedioylcarnitine from forming and thereby preventing it from being transported into the mitochondria.

Proteins
Carnitine O-palmitoyltransferase 1, liver isoform (CPT1A, P50416); Long-chain fatty acid transport protein 1 (SLC27A1, Q6PCB7); Mitochondrial carnitine/acylcarnitine carrier protein (SLC25A20, O43772); Long-chain-fatty-acid--CoA ligase 1 (ACSL1, P33121); Acetyl-CoA carboxylase 1 (ACACA, Q13085); Malonyl-CoA decarboxylase, mitochondrial (MLYCD, O95822); Carnitine O-palmitoyltransferase 2, mitochondrial (CPT2, P23786); Carnitine O-acetyltransferase (CRAT, P43155); Transporter

Genes in the diagram
SLC22A5

Compounds and other labels in the diagram
Acetyl-CoA; Adenosine monophosphate; Adenosine triphosphate; Biotin; Carbon dioxide; Coenzyme A; Fatty Acids; L-Acetylcarnitine; L-Carnitine; Magnesium; Malonyl-CoA; Manganese; Pyrophosphate

Reactions among these elements
1. Malonyl-CoA => Acetyl-CoA + Carbon dioxide; enzyme: Malonyl-CoA decarboxylase, mitochondrial (MLYCD)
2. Acetyl-CoA + L-Carnitine <=> L-Acetylcarnitine + Coenzyme A; enzyme: Carnitine O-acetyltransferase (CRAT)
3. L-Acetylcarnitine + L-Carnitine => Acetyl-CoA + Coenzyme A; enzyme: Carnitine O-acetyltransferase (CRAT)
4. Acetyl-CoA => Malonyl-CoA; enzyme: Acetyl-CoA carboxylase 1 (ACACA)

References
PMID 1607358, PMID 8584017, PMID 14702039, PMID 12189492, PMID 7892212

Pathway: Acylcarnitine (4Z)-dec-4-enedioylcarnitine (SMP0123878, PW125334)